Carotenoid biosynthesis in alpha proteobacterium HIMB59
Subsystem of KBase model GCF_000299115.1, a genome-scale metabolic model of alpha proteobacterium HIMB59. It holds 3 reactions and 1 gene.
The model file names no subsystems; reactions are grouped by the subsystem or pathway that their identifiers have in BiGG, VMH, KEGG or MetaCyc, so a group may be only a fragment of its pathway.

1. Geranylgeranyl-diphosphate:geranylgeranyl-diphosphate geranylgeranyltransferase (rxn01489_c0), EC 2.5.1.32, 2.5.1.99
   2 Geranylgeranyl diphosphate -> PPi + H+ + Prephytoene diphosphate  (cytosol)
   Genes: HIMB59_RS02085
   KEGG R02065

2. prephytoene diphosphate:geranylgeranyl-diphosphate geranylgeranyltransferase (rxn02945_c0), EC 2.5.1.32
   Prephytoene diphosphate -> PPi + H+ + 15-cis-Phytoene  (cytosol)
   Genes: HIMB59_RS02085
   KEGG R04218

3. prephytoene diphosphate:geranylgeranyl-diphosphate geranylgeranyltransferase (rxn05031_c0), EC 2.5.1.32
   Prephytoene diphosphate -> PPi + H+ + Phytoene  (cytosol)
   Genes: HIMB59_RS02085
   KEGG R07270